Path2Models BMID000000142399: Retinol metabolism
Organism: Azospirillum brasilense Sp245
2 reactions and 2 genes.
The model assigns no subsystems; reactions are grouped by the KEGG pathway of their KEGG reaction, so a group may be only a fragment of its pathway. Arrows are two-way because the pipeline did not curate directions.

1. retinol:NAD+ oxidoreductase, EC 1.1.1.1, 1.1.1.105
   H(+) + NADH(2-) + retinal ⇌ all-trans-retinol + NAD(+)  (intracellular)
   Genes: AZOBR_190004 or AZOBR_p130213

2. retinol: NADP+ oxidoreductase, EC 1.1.1.-, 1.1.1.105, 1.1.1.300
   H(+) + retinal + NADPH ⇌ all-trans-retinol + NADP(+)  (intracellular)
   Genes: AZOBR_190004 or AZOBR_p130213